Organism: Alteribacter lacisalsi. Proteins placed by automatic annotation (unreviewed entries).

Other members. Genes: CR205_16420 (A0A2W0HQV5)

Pathway: xylan degradation (glycan degradation) in Alteribacter lacisalsi.
